Cellulose degradation in Fusarium longipes

Class: Glycan metabolism. Proteins placed by automatic annotation (unreviewed entries).

Other members. Genes: FLONG3_11306 (A0A395RFZ3), FLONG3_8443 (A0A395S5K1), FLONG3_6811 (A0A395SJQ6), FLONG3_5979 (A0A395SRR4), FLONG3_5736 (A0A395SSQ9), FLONG3_4831 (A0A395SY55), FLONG3_4750 (A0A395SZ28), FLONG3_838 (A0A395T9E4), FLONG3_5 (A0A395TAQ0)
